MapMan bin: Lipid metabolism > fatty acid biosynthesis > citrate shuttle > mitochondrial dicarboxylate transporter
Species: Chlamydomonas reinhardtii
Database: MapMan bin assignment (PLAZA 5.0)
Identifier: 5.1.1.1
Parent bin: Lipid metabolism > fatty acid biosynthesis > citrate shuttle

Genes assigned to this bin (1):
- CHLRE_16g672650v5 (uncharacterized protein)
